L-lysine degradation via saccharopine pathway in Palleronia caenipelagi

Class: Amino-acid degradation. Proteins placed by automatic annotation (unreviewed entries).

Sub-pathway: glutaryl-CoA from L-lysine
Step 6 of 6: dihydrolipoyllysine-residue succinyltransferase (EC 2.3.1.61). Genes: odhB (FEV53_00645, A0A547QAZ5)
  N(6)-[(R)-dihydrolipoyl]-L-lysyl-[protein] + succinyl-CoA = N(6)-[(R)-S(8)-succinyldihydrolipoyl]-L-lysyl-[protein] + CoA [RHEA:15213]
